MapMan bin: Protein modification > phosphorylation > TKL protein kinase superfamily > protein kinase (MAP3K-RAF)
Species: Spirodela polyrhiza
Database: MapMan bin assignment (PLAZA 5.0)
Identifier: 18.4.1.30
Parent bin: Protein modification > phosphorylation > TKL protein kinase superfamily

Genes assigned to this bin (29):
Spipo18G0017500 Spipo21G0004500 Spipo8G0053700 Spipo12G0002400 Spipo18G0020600 Spipo4G0085000 Spipo9G0039200 Spipo7G0010500 Spipo3G0003100 Spipo1G0072200 Spipo9G0004900 Spipo28G0017900 Spipo0G0009700 Spipo7G0062000 Spipo12G0042500 Spipo19G0019000 Spipo6G0031600 Spipo13G0054100 Spipo4G0007300 Spipo0G0049500 Spipo5G0000300 Spipo28G0025800 Spipo12G0065300 Spipo13G0015700 Spipo11G0039400
Spipo4G0109600 Spipo18G0018400 Spipo16G0043600 Spipo19G0013100
